# Galactose metabolism - Myotis daubentonii (Daubenton's bat)
KEGG pathway mdt00052
Organism: Myotis daubentonii (Daubenton's bat) (Eukaryotes > Animals > Mammals > Chiroptera)
Projected from a reference pathway through KEGG orthologs, so not all of it need apply to this organism.
Class: Metabolism > Carbohydrate metabolism

## Galactose degradation, Leloir pathway, galactose => alpha-D-glucose-1P (module M00632, complete in this genome)
(1) D-Galactose <=> alpha-D-Galactose (R10619, EC 5.1.3.3). Catalysed by aldose 1-epimerase: GALM (132213458).
(2) alpha-D-Galactose => alpha-D-Galactose 1-phosphate. ATP + alpha-D-Galactose <=> ADP + alpha-D-Galactose 1-phosphate (R01092, EC 2.7.1.6). Catalysed by galactokinase: GALK1 (132219109).
(3) alpha-D-Galactose 1-phosphate + UDP-glucose <=> UDP-alpha-D-galactose + D-Glucose 1-phosphate. UDP-glucose + alpha-D-Galactose 1-phosphate <=> D-Glucose 1-phosphate + UDP-alpha-D-galactose (R00955, EC 2.7.7.12). Catalysed by UDPglucose--hexose-1-phosphate uridylyltransferase: GALT (132212092).
(4) UDP-alpha-D-galactose <=> UDP-glucose. UDP-glucose <=> UDP-alpha-D-galactose (R00291, EC 5.1.3.2). Catalysed by UDP-glucose 4-epimerase: GALE (132231534).

## Further reactions
* D-Tagatose 6-phosphate <=> D-Tagatose 1,6-bisphosphate. D-Tagatose 6-phosphate + ATP <=> D-Tagatose 1,6-bisphosphate + ADP (R03236, EC 2.7.1.11). Catalysed by 6-phosphofructokinase 1: PFKP (132215207), PFKM (132227507), PFKL (132229934).
* D-Tagatose 6-phosphate <=> D-Tagatose 1,6-bisphosphate. CTP + D-Tagatose 6-phosphate <=> CDP + D-Tagatose 1,6-bisphosphate (R03237, EC 2.7.1.11). Catalysed by 6-phosphofructokinase 1: PFKP, PFKM, PFKL.
* D-Tagatose 6-phosphate <=> D-Tagatose 1,6-bisphosphate. UTP + D-Tagatose 6-phosphate <=> UDP + D-Tagatose 1,6-bisphosphate (R03238, EC 2.7.1.11). Catalysed by 6-phosphofructokinase 1: PFKP, PFKM, PFKL.
* D-Tagatose 6-phosphate <=> D-Tagatose 1,6-bisphosphate. ITP + D-Tagatose 6-phosphate <=> IDP + D-Tagatose 1,6-bisphosphate (R03239, EC 2.7.1.11). Catalysed by 6-phosphofructokinase 1: PFKP, PFKM, PFKL.
* UDP-alpha-D-galactose => Lactose. UDP-alpha-D-galactose + D-Glucose <=> UDP + Lactose (R00503, EC 2.4.1.22). Catalysed by alpha-lactalbumin: LALBA (132226096); beta-1,4-galactosyltransferase 1: B4GALT1 (132212063); beta-1,4-galactosyltransferase 2: B4GALT2 (132231186).
* Lactose => alpha-D-Glucose + D-Galactose. Lactose + H2O <=> alpha-D-Glucose + D-Galactose (R01678, EC 3.2.1.108, 3.2.1.23). Catalysed by lactase-phlorizin hydrolase: LCT (132238677); beta-galactosidase: GLB1 (132215644).
* alpha-D-Glucose <=> alpha-D-Glucose 6-phosphate. ATP + alpha-D-Glucose <=> ADP + alpha-D-Glucose 6-phosphate (R01786, EC 2.7.1.1, 2.7.1.2). Catalysed by hexokinase: HK2 (132213166), HK1 (132214882), HKDC1 (132214883), HK3 (132235583); glucokinase: GCK (132211242).
* alpha-D-Glucose 6-phosphate <=> alpha-D-Glucose. alpha-D-Glucose 6-phosphate + H2O <=> alpha-D-Glucose + Orthophosphate (R01788, EC 3.1.3.9). Catalysed by glucose-6-phosphatase: G6PC1 (132218687), G6PC3 (132218719), G6PC2 (132238566).
* alpha-D-Galactosyl-(1->3)-1D-myo-inositol <=> D-Galactose + myo-Inositol. alpha-D-Galactosyl-(1->3)-1D-myo-inositol + H2O <=> myo-Inositol + D-Galactose (R01194, EC 3.2.1.22). Catalysed by alpha-galactosidase: GLA (132224687).
* Raffinose => Sucrose. Raffinose + H2O <=> D-Galactose + Sucrose (R01103, EC 3.2.1.22). Catalysed by alpha-galactosidase: GLA.
* Sucrose => D-Glucose + D-Fructose. Sucrose + H2O <=> D-Fructose + D-Glucose (R00801, EC 3.2.1.10, 3.2.1.20, 3.2.1.48). Catalysed by alpha-glucosidase: 132227447; sucrase-isomaltase: SI (132229150); maltase-glucoamylase: 132211347, MGAM (132242847); lysosomal alpha-glucosidase: GAA (132219178); neutral alpha-glucosidase C: GANC (132238591).
* Melibiose => D-Galactose + D-Glucose. Melibiose + H2O <=> D-Galactose + D-Glucose (R01101, EC 3.2.1.22). Catalysed by alpha-galactosidase: GLA.
* Stachyose => D-Galactose + Raffinose. Stachyose + H2O <=> Raffinose + D-Galactose (R03634, EC 3.2.1.22). Catalysed by alpha-galactosidase: GLA.
* D-Gal alpha 1->6D-Gal alpha 1->6D-Glucose => Melibiose + D-Galactose. D-Gal alpha 1->6D-Gal alpha 1->6D-Glucose + H2O <=> D-Galactose + Melibiose (R05549, EC 3.2.1.22). Catalysed by alpha-galactosidase: GLA.
* D-Glucose 1-phosphate <=> UDP-glucose. UTP + D-Glucose 1-phosphate <=> Diphosphate + UDP-glucose (R00289, EC 2.7.7.9). Catalysed by UTP--glucose-1-phosphate uridylyltransferase: UGP2 (132213306).
* D-Glucose 1-phosphate <=> alpha-D-Glucose 6-phosphate (R00959, EC 5.4.2.2). Catalysed by phosphoglucomutase: PGM1 (132230986); phosphoglucomutase / phosphopentomutase: PGM2 (132220411).
* 3-beta-D-Galactosyl-sn-glycerol <=> Glycerol + D-Galactose. 3-beta-D-Galactosyl-sn-glycerol + H2O <=> D-Galactose + Glycerol (R01104, EC 3.2.1.22). Catalysed by alpha-galactosidase: GLA.
* Epimelibiose <=> D-Mannose + D-Galactose. Epimelibiose + H2O <=> D-Mannose + D-Galactose (R01329, EC 3.2.1.22). Catalysed by alpha-galactosidase: GLA.
* Melibiitol <=> D-Sorbitol + D-Galactose. Melibiitol + H2O <=> D-Sorbitol + D-Galactose (R02926, EC 3.2.1.22). Catalysed by alpha-galactosidase: GLA.

## Modules complete in this genome
* Galactose degradation, Leloir pathway, galactose => alpha-D-glucose-1P (M00632)
* UDP-Gal biosynthesis, Gal => UDP-Gal (M00554)
